Organism: Plasmodium falciparum

Inferred computationally, by protein orthology, from the curated human pathway; names of forms and residue numbers follow that pathway's proteins.

Steps:

(1) GBF1 stimulates nucleotide exchange on ARF4
Equation: ARF4:GDP + GTP => GDP + ARF4:GTP
Location: cytosol
Catalysed by: GBF1 (PF3D7_1442900)(1-1859) [Golgi membrane], guanyl-nucleotide exchange factor activity
Where:
  ARF4:GDP = complex of GDP, Homologues of ARF4
  Homologues of ARF4 = any of ARF1(2-180) {N-myristoylglycine at 2}, PF3D7_1316200 {N-myristoylglycine at 2}
  ARF4:GTP = complex of GTP, Homologues of ARF4
References, PMID: 17956946, 23567335, 22389062

Genes (3): ARF1, PF3D7_1316200, PF3D7_1442900

These steps make up the pathway: VxPx cargo-targeting to cilium
Reactome R-PFA-5620916; GO: cilium assembly (GO:0060271)

Part of: Cargo trafficking to the periciliary membrane

References, PMID: 23945166, 21775626, 23567335, 19153612, 16782012, 16537653